L-threonine biosynthesis in Sinimarinibacterium flocculans

Class: Amino-acid biosynthesis. Proteins placed by automatic annotation (unreviewed entries).

Sub-pathway: L-threonine from L-aspartate
Step 1 of 5: aspartate kinase (EC 2.7.2.4). Genes: C8D93_10545 (A0A318E7G1)
  L-aspartate + ATP = 4-phospho-L-aspartate + ADP [RHEA:23776]
Step 2 of 5: aspartate-semialdehyde dehydrogenase (EC 1.2.1.11). Genes: asd (C8D93_101519, A0A318EGW2)
  L-aspartate 4-semialdehyde + phosphate + NADP(+) = 4-phospho-L-aspartate + NADPH + H(+) [RHEA:24284]
Step 3 of 5: homoserine dehydrogenase (EC 1.1.1.3). Genes: C8D93_104164 (A0A318EA81)
  L-homoserine + NAD(+) = L-aspartate 4-semialdehyde + NADH + H(+) [RHEA:15757]
Step 4 of 5: homoserine kinase (EC 2.7.1.39). Genes: thrB (C8D93_107193, A0A318EAQ5)
  L-homoserine + ATP = O-phospho-L-homoserine + ADP + H(+) [RHEA:13985]
Step 5 of 5: threonine synthase (EC 4.2.3.1). Genes: C8D93_104165 (A0A318E8W9)
  O-phospho-L-homoserine + H2O = L-threonine + phosphate [RHEA:10840]
